Coenzyme A biosynthesis in Larkinella terrae

Class: Cofactor biosynthesis. Proteins placed by automatic annotation (unreviewed entries).

Sub-pathway: CoA from (R)-pantothenate
Step 1 of 5: pantothenate kinase (EC 2.7.1.33). Genes: coaX (GJJ30_12215, A0A7K0EKN4), coaX (GJJ30_18980, A0A7K0ENH4)
  (R)-pantothenate + ATP = (R)-4'-phosphopantothenate + ADP + H(+) [RHEA:16373]
Step 3 of 5: phosphopantothenoylcysteine decarboxylase (EC 4.1.1.36); phosphopantothenate--cysteine ligase (CTP) (EC 6.3.2.5). Genes: coaBC (GJJ30_12260, A0A7K0EJV3)
  N-[(R)-4-phosphopantothenoyl]-L-cysteine + H(+) = (R)-4'-phosphopantetheine + CO2 [RHEA:16793]
  (R)-4'-phosphopantothenate + L-cysteine + CTP = N-[(R)-4-phosphopantothenoyl]-L-cysteine + CMP + diphosphate + H(+) [RHEA:19397]
Step 4 of 5: pantetheine-phosphate adenylyltransferase (EC 2.7.7.3). Genes: coaD (GJJ30_21075, A0A7K0EPQ1)
  (R)-4'-phosphopantetheine + ATP + H(+) = 3'-dephospho-CoA + diphosphate [RHEA:19801]
Step 5 of 5: dephospho-CoA kinase (EC 2.7.1.24). Genes: coaE (GJJ30_30130, A0A7K0EW04)
  3'-dephospho-CoA + ATP = ADP + CoA + H(+) [RHEA:18245]
